# Peptidoglycan biosynthesis - Brevundimonas staleyi
KEGG pathway bsta00550
Organism: Brevundimonas staleyi (Prokaryotes > Bacteria > Alphaproteobacteria > Brevundimonas)
Derived from the reference map by orthology, which does not show that the pathway is active here.
Class: Metabolism > Glycan biosynthesis and metabolism

Reactions:
  UDP-N-acetyl-alpha-D-glucosamine => UDP-N-acetyl-3-(1-carboxyvinyl)-D-glucosamine. Phosphoenolpyruvate + UDP-N-acetyl-alpha-D-glucosamine <=> UDP-N-acetyl-3-(1-carboxyvinyl)-D-glucosamine + Orthophosphate (R00660, EC 2.5.1.7). Catalysed by UDP-N-acetylglucosamine 1-carboxyvinyltransferase: murA (ACETK8_08385).
  UDP-N-acetyl-3-(1-carboxyvinyl)-D-glucosamine => UDP-N-acetylmuramate. UDP-N-acetylmuramate + NAD+ <=> UDP-N-acetyl-3-(1-carboxyvinyl)-D-glucosamine + NADH + H+ (R03191, EC 1.3.1.98). Catalysed by UDP-N-acetylmuramate dehydrogenase: murB (ACETK8_16500).
  UDP-N-acetylmuramate => UDP-N-acetylmuramoyl-L-alanine. ATP + UDP-N-acetylmuramate + L-Alanine <=> ADP + Orthophosphate + UDP-N-acetylmuramoyl-L-alanine (R03193, EC 6.3.2.8). Catalysed by UDP-N-acetylmuramate--alanine ligase: murC (ACETK8_05290), murC (ACETK8_16505).
  UDP-N-acetylmuramoyl-L-alanine => UDP-N-acetylmuramoyl-L-alanyl-D-glutamate. ATP + UDP-N-acetylmuramoyl-L-alanine + D-Glutamate <=> ADP + Orthophosphate + UDP-N-acetylmuramoyl-L-alanyl-D-glutamate (R02783, EC 6.3.2.9). Catalysed by UDP-N-acetylmuramoylalanine--D-glutamate ligase: murD (ACETK8_16575).
  UDP-N-acetylmuramoyl-L-alanyl-gamma-D-glutamyl-L-lysine + D-Alanyl-D-alanine => UDPMurNAc(oyl-L-Ala-D-gamma-Glu-L-Lys-D-Ala-D-Ala). ATP + UDP-N-acetylmuramoyl-L-alanyl-gamma-D-glutamyl-L-lysine + D-Alanyl-D-alanine <=> ADP + Orthophosphate + UDPMurNAc(oyl-L-Ala-D-gamma-Glu-L-Lys-D-Ala-D-Ala) (R04573, EC 6.3.2.10). Catalysed by UDP-N-acetylmuramoyl-tripeptide--D-alanyl-D-alanine ligase: murF (ACETK8_16585).
  UDPMurNAc(oyl-L-Ala-D-gamma-Glu-L-Lys-D-Ala-D-Ala) + di-trans,poly-cis-Undecaprenyl phosphate => MurAc(oyl-L-Ala-D-gamma-Glu-L-Lys-D-Ala-D-Ala)-diphospho-undecaprenol. UDPMurNAc(oyl-L-Ala-D-gamma-Glu-L-Lys-D-Ala-D-Ala) + di-trans,poly-cis-Undecaprenyl phosphate <=> UMP + MurAc(oyl-L-Ala-D-gamma-Glu-L-Lys-D-Ala-D-Ala)-diphospho-undecaprenol (R05629, EC 2.7.8.13). Catalysed by phospho-N-acetylmuramoyl-pentapeptide-transferase: mraY (ACETK8_16580).
  MurAc(oyl-L-Ala-D-gamma-Glu-L-Lys-D-Ala-D-Ala)-diphospho-undecaprenol => Undecaprenyl-diphospho-N-acetylmuramoyl-(N-acetylglucosamine)-L-alanyl-gamma-D-glutamyl-L-lysyl-D-alanyl-D-alanine. MurAc(oyl-L-Ala-D-gamma-Glu-L-Lys-D-Ala-D-Ala)-diphospho-undecaprenol + UDP-N-acetyl-alpha-D-glucosamine <=> Undecaprenyl-diphospho-N-acetylmuramoyl-(N-acetylglucosamine)-L-alanyl-gamma-D-glutamyl-L-lysyl-D-alanyl-D-alanine + UDP (R05662, EC 2.4.1.227). Catalysed by UDP-N-acetylglucosamine--N-acetylmuramyl-(pentapeptide) pyrophosphoryl-undecaprenol N-acetylglucosamine transferase: murG (ACETK8_16565).
  UDP-N-acetylmuramoyl-L-alanyl-D-glutamate => UDP-N-acetylmuramoyl-L-alanyl-gamma-D-glutamyl-meso-2,6-diaminopimelate. ATP + UDP-N-acetylmuramoyl-L-alanyl-D-glutamate + meso-2,6-Diaminoheptanedioate <=> ADP + Orthophosphate + UDP-N-acetylmuramoyl-L-alanyl-gamma-D-glutamyl-meso-2,6-diaminopimelate (R02788, EC 6.3.2.13). Catalysed by UDP-N-acetylmuramoyl-L-alanyl-D-glutamate--2,6-diaminopimelate ligase: ACETK8_16590.
  UDP-N-acetylmuramoyl-L-alanyl-gamma-D-glutamyl-meso-2,6-diaminopimelate + D-Alanyl-D-alanine => UDP-N-acetylmuramoyl-L-alanyl-D-glutamyl-6-carboxy-L-lysyl-D-alanyl-D-alanine. ATP + UDP-N-acetylmuramoyl-L-alanyl-gamma-D-glutamyl-meso-2,6-diaminopimelate + D-Alanyl-D-alanine <=> ADP + Orthophosphate + UDP-N-acetylmuramoyl-L-alanyl-D-glutamyl-6-carboxy-L-lysyl-D-alanyl-D-alanine (R04617, EC 6.3.2.10). Catalysed by UDP-N-acetylmuramoyl-tripeptide--D-alanyl-D-alanine ligase: murF.
  UDP-N-acetylmuramoyl-L-alanyl-D-glutamyl-6-carboxy-L-lysyl-D-alanyl-D-alanine + di-trans,poly-cis-Undecaprenyl phosphate => Undecaprenyl-diphospho-N-acetylmuramoyl-L-alanyl-D-glutamyl-meso-2,6-diaminopimeloyl-D-alanyl-D-alanine. UDP-N-acetylmuramoyl-L-alanyl-D-glutamyl-6-carboxy-L-lysyl-D-alanyl-D-alanine + di-trans,poly-cis-Undecaprenyl phosphate <=> UMP + Undecaprenyl-diphospho-N-acetylmuramoyl-L-alanyl-D-glutamyl-meso-2,6-diaminopimeloyl-D-alanyl-D-alanine (R05630, EC 2.7.8.13). Catalysed by phospho-N-acetylmuramoyl-pentapeptide-transferase: mraY.
  Undecaprenyl-diphospho-N-acetylmuramoyl-L-alanyl-D-glutamyl-meso-2,6-diaminopimeloyl-D-alanyl-D-alanine => Undecaprenyl-diphospho-N-acetylmuramoyl-(N-acetylglucosamine)-L-alanyl-D-glutamyl-meso-2,6-diaminopimeloyl-D-alanyl-D-alanine. Undecaprenyl-diphospho-N-acetylmuramoyl-L-alanyl-D-glutamyl-meso-2,6-diaminopimeloyl-D-alanyl-D-alanine + UDP-N-acetyl-alpha-D-glucosamine <=> Undecaprenyl-diphospho-N-acetylmuramoyl-(N-acetylglucosamine)-L-alanyl-D-glutamyl-meso-2,6-diaminopimeloyl-D-alanyl-D-alanine + UDP (R05032, EC 2.4.1.227). Catalysed by UDP-N-acetylglucosamine--N-acetylmuramyl-(pentapeptide) pyrophosphoryl-undecaprenol N-acetylglucosamine transferase: murG.
  UDP-N-acetyl-3-(1-carboxyvinyl)-D-glucosamine => UDP-N-acetylmuramate. UDP-N-acetylmuramate + NADP+ <=> UDP-N-acetyl-3-(1-carboxyvinyl)-D-glucosamine + NADPH + H+ (R03192, EC 1.3.1.98). Catalysed by UDP-N-acetylmuramate dehydrogenase: murB.
  D-Alanine <=> D-Alanyl-D-alanine. ATP + 2 D-Alanine <=> ADP + Orthophosphate + D-Alanyl-D-alanine (R01150, EC 6.3.2.4). Catalysed by D-alanine-D-alanine ligase: ACETK8_16495.
  trans,trans-Farnesyl diphosphate => di-trans,poly-cis-Undecaprenyl diphosphate. trans,trans-Farnesyl diphosphate + 8 Isopentenyl diphosphate <=> di-trans,poly-cis-Undecaprenyl diphosphate + 8 Diphosphate (R06447, EC 2.5.1.31). Catalysed by undecaprenyl diphosphate synthase: uppS (ACETK8_11645).
  di-trans,poly-cis-Undecaprenyl diphosphate => di-trans,poly-cis-Undecaprenyl phosphate. di-trans,poly-cis-Undecaprenyl diphosphate + H2O <=> di-trans,poly-cis-Undecaprenyl phosphate + Orthophosphate (R05627, EC 3.6.1.27). Catalysed by undecaprenyl-diphosphatase: ACETK8_18090.

Other genes on the map:
  mtgA (ACETK8_18200): (GenBank) monofunctional biosynthetic peptidoglycan transglycosylase [K03814; EC 2.4.99.28]
  ACETK8_02880: transglycosylase domain-containing protein [K05366; EC 2.4.99.28, 3.4.16.4]
  ACETK8_09605: penicillin-binding protein 1A [K05366; EC 2.4.99.28, 3.4.16.4]
  ACETK8_16570: putative peptidoglycan glycosyltransferase FtsW [K03588; EC 2.4.99.28]
  rodA (ACETK8_07465): (GenBank) rod shape-determining protein RodA [K05837; EC 2.4.99.28]
  mrdA (ACETK8_07460): (GenBank) penicillin-binding protein 2 [K05515; EC 3.4.16.4]
  ACETK8_16595: peptidoglycan D,D-transpeptidase FtsI family protein [K03587; EC 3.4.16.4]
  ACETK8_08450: D-alanyl-D-alanine carboxypeptidase family protein [K07258; EC 3.4.16.4]
  dacB (ACETK8_11675): (GenBank) D-alanyl-D-alanine carboxypeptidase/D-alanyl-D-alanine-endopeptidase [K07259; EC 3.4.16.4, 3.4.21.-]
